L-histidine biosynthesis in Rhodotorula toruloides

Class: Amino-acid biosynthesis. Proteins placed by automatic annotation (unreviewed entries).

Sub-pathway: L-histidine from 5-phospho-alpha-D-ribose 1-diphosphate
Step 1 of 9: ATP phosphoribosyltransferase (EC 2.4.2.17). Genes: FGENESH: predicted gene_11.177 (BN2166_0056810, A0A0K3CMY4)
  1-(5-phospho-beta-D-ribosyl)-ATP + diphosphate = 5-phospho-alpha-D-ribose 1-diphosphate + ATP [RHEA:18473]
Step 3 of 9: phosphoribosyl-AMP cyclohydrolase (EC 3.5.4.19); phosphoribosyl-ATP diphosphatase (EC 3.6.1.31). Genes: FGENESH: predicted gene_17.96 (BN2166_0072380, A0A0K3CRP5)
  1-(5-phospho-beta-D-ribosyl)-5'-AMP + H2O = 1-(5-phospho-beta-D-ribosyl)-5-[(5-phospho-beta-D-ribosylamino)methylideneamino]imidazole-4-carboxamide [RHEA:20049]
  1-(5-phospho-beta-D-ribosyl)-ATP + H2O = 1-(5-phospho-beta-D-ribosyl)-5'-AMP + diphosphate + H(+) [RHEA:22828]
Step 4 of 9: 1-(5-phosphoribosyl)-5-[(5-phosphoribosylamino)methylideneamino]imidazole-4-carboxamide isomerase (EC 5.3.1.16). Genes: FGENESH: predicted gene_17.61 (BN2166_0072030, A0A0K3CRL4)
  1-(5-phospho-beta-D-ribosyl)-5-[(5-phospho-beta-D-ribosylamino)methylideneamino]imidazole-4-carboxamide = 5-[(5-phospho-1-deoxy-D-ribulos-1-ylimino)methylamino]-1-(5-phospho-beta-D-ribosyl)imidazole-4-carboxamide [RHEA:15469]
Step 5 of 9: imidazole glycerol-phosphate synthase (EC 4.3.2.10); glutaminase (EC 3.5.1.2). Genes: FGENESH: predicted gene_1.639 (BN2166_0006390, A0A0K3C7J2)
  5-[(5-phospho-1-deoxy-D-ribulos-1-ylimino)methylamino]-1-(5-phospho-beta-D-ribosyl)imidazole-4-carboxamide + L-glutamine = D-erythro-1-(imidazol-4-yl)glycerol 3-phosphate + 5-amino-1-(5-phospho-beta-D-ribosyl)imidazole-4-carboxamide + L-glutamate + H(+) [RHEA:24793]
  L-glutamine + H2O = L-glutamate + NH4(+) [RHEA:15889]
Step 6 of 9: imidazoleglycerol-phosphate dehydratase (EC 4.2.1.19). Genes: FGENESH: predicted gene_1.299 (BN2166_0002990, A0A0K3C6F9)
  D-erythro-1-(imidazol-4-yl)glycerol 3-phosphate = 3-(imidazol-4-yl)-2-oxopropyl phosphate + H2O [RHEA:11040]
Step 8 of 9: histidinol-phosphatase (EC 3.1.3.15). Genes: FGENESH: predicted gene_12.125 (BN2166_0059650, A0A0K3CKB3)
  L-histidinol phosphate + H2O = L-histidinol + phosphate [RHEA:14465]
Step 9 of 9: histidinol dehydrogenase (EC 1.1.1.23). Genes: FGENESH: predicted gene_17.94 (BN2166_0072360, A0A0K3CS86)
  L-histidinol + 2 NAD(+) + H2O = L-histidine + 2 NADH + 3 H(+) [RHEA:20641]
